TCA cycle in Mycobacterium moriokaense CIP105393
Subsystem of EMBL GEMs Mycobacterium moriokaense CIP105393, a genome-scale metabolic model of Mycobacterium moriokaense CIP105393. It holds 4 reactions and 3 genes.
The model file names no subsystems; reactions are grouped by the subsystem or pathway that their identifiers have in BiGG, VMH, KEGG or MetaCyc, so a group may be only a fragment of its pathway.

- 2-Oxoglutarate + CoA + H+ + Oxidized ferredoxin => CO2 + Succinyl-CoA + Reduced ferredoxin in the cytosol. 2-oxoglutarate synthase (rev) (EC 1.2.7.3), no gene assigned.
- ATP + Bicarbonate + Pyruvate => ADP + H+ + Oxaloacetate + Phosphate in the cytosol. Pyruvate carboxylase (EC 6.4.1.1), encoded by WP_083150012.1 or WP_083156287.1.
- NAD+ + Dihydrolipoamide => H+ + NADH + Lipoamide in the cytosol. Pyruvate dehydrogenase (dihydrolipoamide dehydrogenase) reversible (EC 1.8.1.4), encoded by WP_083156478.1.
- 2-Oxoglutarate + H+ + Lipoamide <=> CO2 + S Succinyldihydrolipoamide in the cytosol. Oxoglutarate dehydrogenase (lipoamide) (EC 1.2.4.2), no gene assigned.